Dimethylallyl diphosphate biosynthesis in Phanerochaete carnosa HHB-10118-sp

Class: Isoprenoid biosynthesis. Proteins placed by automatic annotation (unreviewed entries).

Sub-pathway: dimethylallyl diphosphate from isopentenyl diphosphate
Step 1 of 1: isopentenyl-diphosphate Delta-isomerase (EC 5.3.3.2). Genes: PHACADRAFT_247410 (K5WAT1)
  isopentenyl diphosphate = dimethylallyl diphosphate [RHEA:23284]
